LPS O-antigen biosynthesis in Pseudomonas panipatensis

Class: Bacterial outer membrane biogenesis. Proteins placed by automatic annotation (unreviewed entries).

Member: dTDP-4-dehydrorhamnose reductase (EC 1.1.1.133). Genes: SAMN05216272_102623 (A0A1G8EKT5), SAMN05216272_108204 (A0A1G8K289)
  dTDP-beta-L-rhamnose + NADP(+) = dTDP-4-dehydro-beta-L-rhamnose + NADPH + H(+) [RHEA:21796]
